Organism: Amborella trichopoda
Source: MapMan bin assignment (PLAZA 5.0)

Genes assigned to this bin (8):
ATR0037G005 ATR0099G052 ATR0564G433 ATR0626G267 ATR0665G440 ATR0681G345 ATR0697G075 ATR0829G017

MapMan bin: Multi-process regulation > SnRK1-kinase regulatory system > SnRK1-interacting factor (FLZ)
Identifier: 27.3.3
Parent bin: Multi-process regulation > SnRK1-kinase regulatory system
